A KEGG organism pathway
Organism: Pseudomonas danubii JDS02PS016
Projected from a reference pathway through KEGG orthologs, so not all of it need apply to this organism.
Only part of this genome's gene assignments is listed here.

## Reaction sequence 1 (genes listed for only part of it)
1) L-Histidine => Urocanate. Reaction R01168.
2) Urocanate => 4-Imidazolone-5-propanoate. 4-Imidazolone-5-propanoate <=> Urocanate + H2O (R02914, EC 4.2.1.49). Catalysed by urocanate hydratase: hutU (PFZ56_07825).
3) 4-Imidazolone-5-propanoate => N-Formimino-L-glutamate. 4-Imidazolone-5-propanoate + H2O <=> N-Formimino-L-glutamate (R02288, EC 3.5.2.7). Catalysed by imidazolonepropionase: hutI (PFZ56_07865).
4) N-Formimino-L-glutamate => N-Formyl-L-glutamate. Reaction R02286.
5) N-Formyl-L-glutamate => L-Glutamate. N-Formyl-L-glutamate + H2O <=> Formate + L-Glutamate (R00525, EC 3.5.1.68). Catalysed by N-formylglutamate deformylase: hutG (PFZ56_07870).
  Alternative to steps 4-5: N-Formimino-L-glutamate => L-Glutamate. N-Formimino-L-glutamate + H2O <=> L-Glutamate + Formamide (R02285, EC 3.5.3.8). Catalysed by formiminoglutamase: hutG (PFZ56_07575).

## Further reactions
  3-(Imidazol-4-yl)-2-oxopropyl phosphate <=> L-Histidinol phosphate. L-Histidinol phosphate + 2-Oxoglutarate <=> 3-(Imidazol-4-yl)-2-oxopropyl phosphate + L-Glutamate (R03243, EC 2.6.1.9). Catalysed by histidinol-phosphate aminotransferase: hisC (PFZ56_10445), hisC (PFZ56_26765).
  L-Histidinol => L-Histidinal. L-Histidinol + NAD+ <=> L-Histidinal + NADH + H+ (R03012, EC 1.1.1.23). Catalysed by histidinol dehydrogenase: hisD (PFZ56_10440).
  L-Histidinal => L-Histidine. L-Histidinal + H2O + NAD+ <=> L-Histidine + NADH + H+ (R01163, EC 1.1.1.23). Catalysed by histidinol dehydrogenase: hisD.
  L-Glutamate + L-Cysteine => gamma-L-Glutamyl-L-cysteine. ATP + L-Glutamate + L-Cysteine <=> ADP + Orthophosphate + gamma-L-Glutamyl-L-cysteine (R00894, EC 6.3.2.2). Catalysed by glutamate---cysteine ligase: gshA (PFZ56_07225).

The pathway described above: Histidine metabolism - Pseudomonas danubii JDS02PS016
KEGG pathway pdan00340
Class: Metabolism > Amino acid metabolism

## Modules complete in this genome
  Histidine biosynthesis, PRPP => histidine (M00026)
